GMP biosynthesis in Gallus gallus

Class: Purine metabolism. Proteins placed by automatic annotation (unreviewed entries).

Sub-pathway: GMP from XMP (L-Gln route)
Step 1 of 1: GMP synthase (glutamine-hydrolyzing) (EC 6.3.5.2). Genes: RCJMB04_30a22 (Q5ZI61)
  XMP + L-glutamine + ATP + H2O = GMP + L-glutamate + AMP + diphosphate + 2 H(+) [RHEA:11680]
